Organism: Bacillus thermotolerans. Proteins placed by automatic annotation (unreviewed entries).

Sub-pathway: D-glyceraldehyde 3-phosphate and beta-D-fructose 6-phosphate from D-ribose 5-phosphate and D-xylulose 5-phosphate (non-oxidative stage)
Step 2 of 3: transaldolase (EC 2.2.1.2). Genes: tal (QY95_01089, A0A0F5HTA4)
  D-sedoheptulose 7-phosphate + D-glyceraldehyde 3-phosphate = D-erythrose 4-phosphate + beta-D-fructose 6-phosphate [RHEA:17053]

Pathway: pentose phosphate pathway (carbohydrate degradation) in Bacillus thermotolerans.
